Organism: Trifolium pratense
Source: MapMan bin assignment (PLAZA 5.0)

Co-repressor (5):
TPR.G37293, TPR.G1654, TPR.G38602, TPR.G22777, TPR.G26470

Co-repressor (1):
TPR.G14943

Co-repressor (5):
TPR.G12243, TPR.G24460, TPR.G25562, TPR.G28202, TPR.G28824

Repressor (5):
TPR.G34913, TPR.G11749, TPR.G32855, TPR.G23503, TPR.G9213

Repressor (1):
TPR.G22312

LEUNIG-SEUSS repressor complex (16):
TPR.G16349, TPR.G7073, TPR.G16337, TPR.G34692, TPR.G16509, TPR.G20092, TPR.G16321, TPR.G7604, TPR.G16352, TPR.G33334, TPR.G16331, TPR.G16322, TPR.G9030, TPR.G26760, TPR.G25068, TPR.G31346

PPD-KIX repressor complex (3):
TPR.G26097, TPR.G26483, TPR.G36048

MapMan bin: RNA biosynthesis > transcriptional regulation > transcriptional repression
Identifier: 15.5.51
Parent bin: RNA biosynthesis > transcriptional regulation
Child terms with annotated genes: RNA biosynthesis > transcriptional regulation > transcriptional repression > transcriptional co-repressor (TPL/TPR) (5); RNA biosynthesis > transcriptional regulation > transcriptional repression > transcriptional co-repressor (ECAP) (1); RNA biosynthesis > transcriptional regulation > transcriptional repression > transcriptional co-repressor (AFP/NINJA) (5); RNA biosynthesis > transcriptional regulation > transcriptional repression > transcriptional repressor (TIE/SPL) (5); RNA biosynthesis > transcriptional regulation > transcriptional repression > transcriptional repressor (NF-X1) (1); RNA biosynthesis > transcriptional regulation > transcriptional repression > LEUNIG-SEUSS repressor complex (16); RNA biosynthesis > transcriptional regulation > transcriptional repression > PPD-KIX repressor complex (3)
